Organism: Thermomonas brevis. Proteins placed by automatic annotation (unreviewed entries).

Other members. Genes: H9L17_01400 (A0A7G9QU36), H9L17_01405 (A0A7G9QU37)

Pathway: poly-(R)-3-hydroxybutanoate biosynthesis (biopolymer metabolism) in Thermomonas brevis.
